D-alanine biosynthesis in Paracoccus sanguinis

Class: Amino-acid biosynthesis. Proteins placed by automatic annotation (unreviewed entries).

Sub-pathway: D-alanine from L-alanine
Step 1 of 1: alanine racemase (EC 5.1.1.1). Genes: SAMN05444276_10892 (A0A1H3CFT9)
  L-alanine = D-alanine [RHEA:20249]
